A KEGG organism pathway
Organism: Jiella pelagia (Prokaryotes > Bacteria > Alphaproteobacteria > Jiella)
The steps and any description are KEGG's general ones. This genome's genes are matched to them by orthology.
Only part of this genome's gene assignments is listed here.

[Reactions]
Indole-3-acetaldehyde => Indole-3-acetate. Indole-3-acetaldehyde + NAD+ + H2O <=> Indole-3-acetate + NADH + H+ (R02678, EC 1.2.1.3). Catalysed by aldehyde dehydrogenase (NAD+): OH818_06070, OH818_14595, OH818_24870.
(Indol-3-yl)acetamide => Indole-3-acetate. (Indol-3-yl)acetamide + H2O <=> Indole-3-acetate + Ammonia (R03096, EC 3.5.1.4). Catalysed by amidase: OH818_23610, OH818_23680.
3-Indoleacetonitrile => Indole-3-acetate. 3-Indoleacetonitrile + 2 H2O <=> Indole-3-acetate + Ammonia (R03093, EC 3.5.5.1). Catalysed by nitrilase: OH818_19375.
2-Oxoadipate => Glutaryl-CoA. 2-Oxoadipate + CoA + NAD+ <=> Glutaryl-CoA + CO2 + NADH + H+ (R01933, EC 1.2.1.-). Catalysed by dihydrolipoyl dehydrogenase: lpdA (OH818_04330).
Crotonoyl-CoA => (S)-3-Hydroxybutanoyl-CoA. (S)-3-Hydroxybutanoyl-CoA <=> Crotonoyl-CoA + H2O (R03026, EC 4.2.1.17). Catalysed by enoyl-CoA hydratase: OH818_16200; 3-hydroxyacyl-CoA dehydrogenase / enoyl-CoA hydratase / 3-hydroxybutyryl-CoA epimerase: OH818_16295, OH818_20560.
(S)-3-Hydroxybutanoyl-CoA => Acetoacetyl-CoA. (S)-3-Hydroxybutanoyl-CoA + NAD+ <=> Acetoacetyl-CoA + NADH + H+ (R01975, EC 1.1.1.35). Catalysed by 3-hydroxyacyl-CoA dehydrogenase / enoyl-CoA hydratase / 3-hydroxybutyryl-CoA epimerase: OH818_16295, OH818_20560.
Acetoacetyl-CoA => Acetyl-CoA. 2 Acetyl-CoA <=> CoA + Acetoacetyl-CoA (R00238, EC 2.3.1.9). Catalysed by acetyl-CoA C-acetyltransferase: OH818_16290, OH818_20570.
5-Hydroxyindoleacetaldehyde => 5-Hydroxyindoleacetate. 5-Hydroxyindoleacetaldehyde + NAD+ + H2O <=> 5-Hydroxyindoleacetate + H+ + NADH (R04903, EC 1.2.1.3). Catalysed by aldehyde dehydrogenase (NAD+): OH818_06070, OH818_14595, OH818_24870.

Name of this pathway: Tryptophan metabolism - Jiella pelagia
KEGG pathway jie00380
Class: Metabolism > Amino acid metabolism
